ecModel_batch_curated (Yeast-Species-GEMs, ec_Naumovozyma_castellii_GEM): Selenocompound metabolism
Organism: Naumovozyma castellii
15 reactions and 10 genes.

reaction | equation | compartment | EC | gene rule | PMID
r_0085: 5-methyltetrahydropteroyltriglutamate-homocysteine S-methyltransferase | 5-methyltetrahydropteroyltri-L-glutamic acid + L-homocysteine -> L-methionine + tetrahydropteroyltri-L-glutamic acid | cytoplasm | 2.1.1.14 | G0V939_NAUCC | -
r_0729: methionyl-tRNA synthetase | ATP + L-methionine + tRNA(Met) -> AMP + diphosphate + Met-tRNA(Met) | cytoplasm | 6.1.1.10 | G0VGT4_NAUCC | -
r_0727: methionine synthase | 5-methyltetrahydrofolate + L-homocysteine -> H+ + L-methionine + THF | cytoplasm | 2.1.1.14 | G0V939_NAUCC | -
r_0730: methionyl-tRNA synthetase | ATP + L-methionine + tRNA(Met) -> AMP + diphosphate + Met-tRNA(Met) | mitochondrion | 6.1.1.10 | G0V708_NAUCC | -
r_1025No1: sulfate adenylyltransferase (No1) | ATP + H+ + sulphate + 0.00018643 prot_G0VDX4 -> 5'-adenylyl sulfate + diphosphate | cytoplasm | - | G0VDX4_NAUCC | -
arm_r_1038: thioredoxin reductase (NADPH) (arm) | H+ + NADPH + TRX1 disulphide -> pmet_r_1038 | cytoplasm | - | (G0VJ29_NAUCC and G0V745_NAUCC) or (G0VJ29_NAUCC and G0V745_NAUCC) or G0VJ29_NAUCC or G0VJ29_NAUCC | -
r_1038No1: thioredoxin reductase (NADPH) (No1) | 8.3417e-06 prot_G0V745 + pmet_r_1038 + 8.3417e-06 prot_G0VJ29 -> NADP(+) + TRX1 | cytoplasm | - | G0VJ29_NAUCC and G0V745_NAUCC | -
r_1038No2: thioredoxin reductase (NADPH) (No2) | pmet_r_1038 + 8.3417e-06 prot_G0VJ29 -> NADP(+) + TRX1 | cytoplasm | - | G0VJ29_NAUCC and G0V745_NAUCC | -
arm_r_1039: thioredoxin reductase (NADPH) (arm) | H+ + NADPH + TRX1 disulphide -> pmet_r_1039 | mitochondrion | - | (G0VER9_NAUCC and G0VJ29_NAUCC) or (G0VER9_NAUCC and G0VCH6_NAUCC) or (G0VER9_NAUCC and G0VJ29_NAUCC) | -
r_1039No1: thioredoxin reductase (NADPH) (No1) | 8.3417e-06 prot_G0VJ29 [cytoplasm] + pmet_r_1039 [mitochondrion] + 8.3417e-06 prot_G0VER9 [cytoplasm] -> NADP(+) [mitochondrion] + TRX1 [mitochondrion] | several | - | G0VER9_NAUCC and G0VJ29_NAUCC | -
r_1039No2: thioredoxin reductase (NADPH) (No2) | 3.0864e-07 prot_G0VCH6 [cytoplasm] + pmet_r_1039 [mitochondrion] + 3.0864e-07 prot_G0VER9 [cytoplasm] -> NADP(+) [mitochondrion] + TRX1 [mitochondrion] | several | - | G0VER9_NAUCC and G0VCH6_NAUCC | -
r_0310: cystathionine g-lyase | H2O + L-cystathionine -> 2-oxobutanoate + ammonium + L-cysteine | cytoplasm | 4.4.1.1 | G0VGL5_NAUCC | -
r_0311: cystathionine gamma-synthase | L-cysteine + O-acetyl-L-homoserine -> acetate + H+ + L-cystathionine | cytoplasm | 2.5.1.48 | G0V6U0_NAUCC | -
r_0815_REV: O-succinylhomoserine lyase (L-cysteine) (reversible) | H+ + L-cystathionine + succinate -> L-cysteine + O-succinyl-L-homoserine | cytoplasm | 4.4.1.1 | G0V6U0_NAUCC or G0VGL5_NAUCC | -
r_0815: O-succinylhomoserine lyase (L-cysteine) | L-cysteine + O-succinyl-L-homoserine -> H+ + L-cystathionine + succinate | cytoplasm | 4.4.1.1 | G0V6U0_NAUCC or G0VGL5_NAUCC | -